# Nqo1
Organism: Mus musculus (translated from human by orthology)
Evidence: text mining, prediction, high-throughput screens or automatic expansion of pathway diagrams; not curated as such by hand
Identifier: Q64669
Protein name: NAD(P)H dehydrogenase [quinone] 1

Text-mined or predicted regulation:
1. Tp53 (Cellular tumor antigen p53) induces transcription of Nqo1 [ExTRI; PMID 12149651, 17077087, 22154326]
2. Ahr represses transcription of Nqo1 [ExTRI, GEREDB; PMID 19138946, 21569840]
3. Apex1 (DNA repair nuclease/redox regulator APEX1) induces transcription of Nqo1 [ExTRI; PMID 12818361]
4. Hr induces transcription of Nqo1 [ExTRI; PMID 21569840]
5. Maf (Transcription factor Maf) induces transcription of Nqo1 [ExTRI; PMID 12149651]
6. Mafa (Transcription factor MafA) induces transcription of Nqo1 [ExTRI; PMID 11416124]
7. Tp63 (Tumor protein 63) induces transcription of Nqo1 [ExTRI; PMID 22249251]
8. Transcription factors without a cited paper, each regulates transcription of Nqo1: Cebpa [ARACNe-GTEx, PAZAR, DoRothEA confidence D]; Ctcf, E2f4, Egr1, Ets1, Foxa1, Gata3, Hnf4a, Mitf, Stat1, Tfap2c [PAZAR, DoRothEA confidence D]